Methanosarcina mazei WWM610

Carbohydrate-active enzymes of this genome, by CAZy family (locus or protein name [GenBank protein]).
Taxonomy ID: 1434117
Lineage: cellular organisms; Archaea; Methanobacteriati; Methanobacteriota; Stenosarchaea group; Methanomicrobia; Methanosarcinales; Methanosarcinaceae; Methanosarcina; Methanosarcina mazei
Glycoside Hydrolases (GH) in 12 proteins; GlycosylTransferases (GT) in 51 proteins

GH13 (1): MSMAW_1124 [AKB40115.1]
GH15 (2): MSMAW_2419 [AKB41410.1]; MSMAW_0463 [AKB39454.1]
GH57 (2): MSMAW_0465 [AKB39456.1]; MSMAW_0466 [AKB39457.1]
GH130 (2): MSMAW_1868 [AKB40859.1]; MSMAW_1680 [AKB40671.1]
GH133 (2): MSMAW_1869 [AKB40860.1]; MSMAW_2618 [AKB41609.1]
GH176 (3): MSMAW_1810 [AKB40801.1]; MSMAW_1590 [AKB40581.1]; MSMAW_1123 [AKB40114.1]
GT2 (23): MSMAW_0136 [AKB39127.1]; MSMAW_0130 [AKB39121.1]; MSMAW_2524 [AKB41515.1]; MSMAW_0169 [AKB39160.1]; MSMAW_2424 [AKB41415.1]; MSMAW_0162 [AKB39153.1]; MSMAW_0190 [AKB39181.1]; MSMAW_0659 [AKB39650.1]; MSMAW_0129 [AKB39120.1]; MSMAW_2936 (fragment) [AKB41927.1]; MSMAW_0662 [AKB39653.1]; MSMAW_0282 [AKB39273.1]; MSMAW_2422 [AKB41413.1]; MSMAW_0170 [AKB39161.1]; MSMAW_2952 [AKB41943.1]; MSMAW_2428 [AKB41419.1]; MSMAW_0661 [AKB39652.1]; MSMAW_2935 (fragment) [AKB41926.1]; MSMAW_0145 [AKB39136.1]; MSMAW_1426 (fragment) [AKB40417.1]; MSMAW_0171 [AKB39162.1]; MSMAW_0182 [AKB39173.1]; MSMAW_0486 (fragment) [AKB39477.1]
GT2+GTnc (1): MSMAW_2432 [AKB41423.1]
GT3 (1): MSMAW_0731 [AKB39722.1]
GT4 (20): MSMAW_0168 [AKB39159.1]; MSMAW_0664 [AKB39655.1]; MSMAW_0172 [AKB39163.1]; MSMAW_2684 [AKB41675.1]; MSMAW_0660 [AKB39651.1]; MSMAW_0729 (fragment) [AKB39720.1]; MSMAW_0665 [AKB39656.1]; MSMAW_0173 [AKB39164.1]; MSMAW_1119 (fragment) [AKB40110.1]; MSMAW_1679 [AKB40670.1]; MSMAW_2949 (fragment) [AKB41940.1]; MSMAW_1681 (fragment) [AKB40672.1]; MSMAW_2427 [AKB41418.1]; MSMAW_0134 [AKB39125.1]; MSMAW_0167 [AKB39158.1]; MSMAW_1581 (fragment) [AKB40572.1]; MSMAW_1582 [AKB40573.1]; MSMAW_0663 [AKB39654.1]; MSMAW_2423 [AKB41414.1]; MSMAW_0183 [AKB39174.1]
GT35 (1): MSMAW_1530 [AKB40521.1]
GT66 (3): MSMAW_0666 [AKB39657.1]; MSMAW_2435 [AKB41426.1]; MSMAW_0667 [AKB39658.1]
GTnc (1): MSMAW_2954 [AKB41945.1]